Protoporphyrin-IX biosynthesis in Neisseria dentiae

Class: Porphyrin-containing compound metabolism. Proteins placed by automatic annotation (unreviewed entries).

Sub-pathway: 5-aminolevulinate from L-glutamyl-tRNA(Glu)
Step 1 of 2: glutamyl-tRNA reductase (EC 1.2.1.70). Genes: hemA (BWD09_08570, A0A1X3D6K1)
  (S)-4-amino-5-oxopentanoate + tRNA(Glu) + NADP(+) = L-glutamyl-tRNA(Glu) + NADPH + H(+) [RHEA:12344]
Step 2 of 2: glutamate-1-semialdehyde 2,1-aminomutase (EC 5.4.3.8). Genes: hemL (BWD09_07295, A0A1X3D9D9)
  (S)-4-amino-5-oxopentanoate = 5-aminolevulinate [RHEA:14265]

Sub-pathway: coproporphyrinogen-III from 5-aminolevulinate
Step 1 of 4: porphobilinogen synthase (EC 4.2.1.24). Genes: BWD09_09040 (A0A1X3D5Y4)
  2 5-aminolevulinate = porphobilinogen + 2 H2O + H(+) [RHEA:24064]
Step 2 of 4: hydroxymethylbilane synthase (EC 2.5.1.61). Genes: hemC (BWD09_05900, A0A1X3DBH9)
  4 porphobilinogen + H2O = hydroxymethylbilane + 4 NH4(+) [RHEA:13185]
Step 3 of 4: uroporphyrinogen-III synthase (EC 4.2.1.75). Genes: BWD09_11230 (A0A1X3D2X7)
  hydroxymethylbilane = uroporphyrinogen III + H2O [RHEA:18965]
Step 4 of 4: uroporphyrinogen decarboxylase (EC 4.1.1.37). Genes: hemE (BWD09_06050, A0A1X3DBI4)
  uroporphyrinogen III + 4 H(+) = coproporphyrinogen III + 4 CO2 [RHEA:19865]

Sub-pathway: protoporphyrinogen-IX from coproporphyrinogen-III (AdoMet route)
Step 1 of 1: coproporphyrinogen dehydrogenase (EC 1.3.98.3). Genes: BWD09_09420 (A0A1X3D5K6)
  coproporphyrinogen III + 2 S-adenosyl-L-methionine = protoporphyrinogen IX + 2 5'-deoxyadenosine + 2 L-methionine + 2 CO2 [RHEA:15425]

Sub-pathway: protoporphyrinogen-IX from coproporphyrinogen-III (O2 route)
Step 1 of 1: coproporphyrinogen oxidase (EC 1.3.3.3). Genes: hemF (BWD09_00305, A0A1X3DH21)
  coproporphyrinogen III + O2 + 2 H(+) = protoporphyrinogen IX + 2 CO2 + 2 H2O [RHEA:18257]

Sub-pathway: protoporphyrin-IX from protoporphyrinogen-IX
Step 1 of 1. Genes: BWD09_03115 (A0A1X3DE26)
  protoporphyrinogen IX + 3 A = protoporphyrin IX + 3 AH2 [RHEA:62000]
